MapMan bin: Redox homeostasis > tocopherol biosynthesis > tocopherol cyclase (VTE1/TC)
Species: Physcomitrium patens
Database: MapMan bin assignment (MapMan store resource 542)
Identifier: 10.6.5
Parent bin: Redox homeostasis > tocopherol biosynthesis

Genes assigned to this bin (2):
- pp3c20_5100v3.1
- pp3c7_470v3.1
